ATP-dependent chromatin remodeling - Besnoitia besnoiti
KEGG pathway bbes03082
Organism: Besnoitia besnoiti (Eukaryotes > Protists > Alveolates > Apicomplexans)
Genes are placed on KEGG's reference pathway by orthology. The organism may not use every step.
Only part of this genome's gene assignments is listed here.
Class: Genetic Information Processing > Chromosome

Genes:
BESB_063160: TIP49 family protein [K04499; EC 5.6.2.4]
